Hypericibacter-adhaerens (paromita98/RECONSTRUCTION-OF-GENOME-SCALE-METABOLIC-MODEL): hydrogen sulfide biosynthesis II (mammalian)
Organism: Hypericibacter adhaerens
8 reactions and 15 genes.

reaction | equation | compartment | EC | gene rule | PMID
L-homocysteine hydrogen-sulfide-lyase (deaminating; 2-oxobutanoate-forming) | H2O + Homocysteine => H+ + NH3 + 2-Oxobutyrate + H2S | cytosol | 4.4.1.2 | NZ_CP042582_1_2001709_2000567 or NZ_CP042582_1_2053017_2051752 or NZ_CP042582_1_2345528_2344353 or NZ_CP042582_1_3045948_3047219 or NZ_CP042582_1_3414638_3413553 or NZ_CP042582_1_4412798_4411539 or NZ_CP042582_1_4787369_4786146 or NZ_CP042582_1_4916382_4915234 | -
L-serine hydro-lyase (adding hydrogen sulfide, L-cysteine-forming) | H+ + L-Serine + H2S <=> H2O + L-Cysteine | cytosol | 4.2.1.22, 4.2.1.21 | NZ_CP042582_1_2003125_2001788 | -
L-Cysteine hydrogen-sulfide-lyase (deaminating; pyruvate-forming) | H2O + L-Cysteine => H+ + Pyruvate + NH3 + H2S | cytosol | 4.4.1.1, 4.2.1.15 | NZ_CP042582_1_2001682_2000567 or NZ_CP042582_1_2053020_2051755 or NZ_CP042582_1_2345507_2344350 or NZ_CP042582_1_3045948_3047219 or NZ_CP042582_1_3414638_3413553 or NZ_CP042582_1_4412804_4411545 or NZ_CP042582_1_4787414_4786149 or NZ_CP042582_1_4916382_4915231 | -
L-homocysteine hydrogen-sulfide-lyase | Homocysteine <=> H+ + H2S + 2-Aminobut-2-enoate | cytosol | 4.4.1.2 | NZ_CP042582_1_2001709_2000567 or NZ_CP042582_1_2053017_2051752 or NZ_CP042582_1_2345528_2344353 or NZ_CP042582_1_3045948_3047219 or NZ_CP042582_1_3414638_3413553 or NZ_CP042582_1_4412798_4411539 or NZ_CP042582_1_4787369_4786146 or NZ_CP042582_1_4916382_4915234 | -
2-Aminobut-2-enoate aminohydrolase (spontaneous) | H2O + 2-Aminobut-2-enoate => NH3 + 2-Oxobutyrate | cytosol | 4.4.1.2 | NZ_CP042582_1_2001682_2000567 or NZ_CP042582_1_2053017_2051752 or NZ_CP042582_1_2345528_2344353 or NZ_CP042582_1_3045948_3047219 or NZ_CP042582_1_3414638_3413553 or NZ_CP042582_1_4412798_4411539 or NZ_CP042582_1_4787369_4786146 or NZ_CP042582_1_4916382_4915234 | -
L-Serine hydro-lyase (adding homocysteine) | L-Serine + Homocysteine <=> H2O + Cystathionine | cytosol | 4.2.1.22, 4.2.1.21 | NZ_CP042582_1_2003125_2001788 | -
L-Serine hydro-lyase (adding homocysteine) | L-Serine + Selenohomocysteine <=> H2O + Selenocystathionine | cytosol | 4.2.1.22, 4.2.1.21 | NZ_CP042582_1_2003125_2001788 | -
L-serine hydro-lyase (adding homocysteine; L-cystathionine-forming) | L-Serine + Homocysteine <=> H2O + (2R)-2-azaniumyl-4-{[(2R)-2-azaniumyl-2-carboxylatoethyl]sulfanyl}butanoate | cytosol | 4.2.1.22, 4.2.1.21 | NZ_CP042582_1_2003125_2001788 | -